Organism: Lacibacter cauensis. Proteins placed by automatic annotation (unreviewed entries).

Sub-pathway: IMP from hypoxanthine
Step 1 of 1: hypoxanthine phosphoribosyltransferase (EC 2.4.2.8). Genes: IQ13_2114 (A0A562SIK0)
  IMP + diphosphate = hypoxanthine + 5-phospho-alpha-D-ribose 1-diphosphate [RHEA:17973]
  GMP + diphosphate = guanine + 5-phospho-alpha-D-ribose 1-diphosphate [RHEA:25424]

Pathway: IMP biosynthesis via salvage pathway (purine metabolism) in Lacibacter cauensis.
